Reactions with no subsystem in Corallococcus macrosporus (part 1 of 2)
Subsystem of KBase model GCF_000219105.1, a genome-scale metabolic model of Corallococcus macrosporus. It holds 226 reactions and 270 genes.

- 24 UDP-glucose + Palmitoyllipoteichoic acid (n=24), linked, unsubstituted <-> 24 UDP + Palmitoyllipoteichoic acid (n=24), linked, glucose substituted in the cytosol. palmitoyl-lipoteichoic acid synthesis (n=24), linked, glucose substituted (EC 2.4.1.52), encoded by LILAB_RS03460.
- ATP + CoA + fa6 -> PPi + AMP + fa6coa in the cytosol. FACOAL160(ISO) (EC 6.2.1.3), encoded by LILAB_RS29630 and LILAB_RS01080 and LILAB_RS00680 and LILAB_RS00830 and LILAB_RS09005 and LILAB_RS29200 and LILAB_RS07490 and LILAB_RS11235 and LILAB_RS10450 and LILAB_RS19970 and LILAB_RS13085 and LILAB_RS07450 and LILAB_RS22135 and LILAB_RS29645 and LILAB_RS25165.
- fa6coa + 1-isohexadecanoyl-sn-glycerol 3-phosphate -> CoA + H+ + 1,2-diisohexadecanoyl-sn-glycerol 3-phosphate in the cytosol. isohexadecanoyl-1-acylglycerol-3-phosphate O-acyltransferase (EC 2.3.1.51), encoded by LILAB_RS27535 and LILAB_RS07860 and LILAB_RS03830 and LILAB_RS17200 and LILAB_RS34800 and LILAB_RS24065 and LILAB_RS15885.
- CTP + 1,2-diisohexadecanoyl-sn-glycerol 3-phosphate <-> PPi + H+ + CDP-1,2-diisohexadecanoylglycerol in the cytosol. isohexadecanoyl-phosphatidate cytidylyltransferase (EC 2.7.7.41), encoded by LILAB_RS20065.
- L-Serine + CDP-1,2-diisohexadecanoylglycerol -> CMP + 2 H+ + Diisohexadecanoylphosphatidylserine in the cytosol. isohexadecanoyl-CDPdiacylglycerol-serine O-phosphatidyltransferase (EC 2.7.8.8), encoded by LILAB_RS01520 and LILAB_RS21900.
- 2 H+ + Diisohexadecanoylphosphatidylserine <-> CO2 + Diisohexadecanoylphosphatidylethanolamine in the cytosol. isohexadecanoyl-phosphatidylserine decarboxylase (EC 4.1.1.65), encoded by LILAB_RS26400.
- Glycerol-3-phosphate + CDP-1,2-diisohexadecanoylglycerol <-> CMP + Diisohexadecanoylphosphatidylglycerophosphate in the cytosol. isohexadecanoyl-CDPdiacylglycerol:sn-glycerol-3-phosphate 3-phosphatidyltransferase (EC 2.7.8.5), encoded by LILAB_RS09730 and LILAB_RS06325 and LILAB_RS30560.
- ATP + 1,2-Diisohexadecanoyl-sn-glycerol <-> ADP + 1,2-diisohexadecanoyl-sn-glycerol 3-phosphate in the cytosol. isohexadecanoyl-Diacylglycerol kinase (EC 2.7.1.107), encoded by LILAB_RS21385.
- Glycerol-3-phosphate + fa6coa -> CoA + 1-isohexadecanoyl-sn-glycerol 3-phosphate in the cytosol. isohexadecanoyl-glycerol-3-phosphate O-acyltransferase (EC 2.3.1.15), encoded by LILAB_RS23855 or (LILAB_RS20005 and LILAB_RS31325 and LILAB_RS01420).
- CoA + 2 H+ + 14-methyl-pentadecanoyl-ACP <-> fa6coa + ACP in the cytosol. 14-methyl-pentadecanoyl-ACP:[acyl-carrier-protein] transferase (EC 2.3.1.0), encoded by LILAB_RS25845 and LILAB_RS29125 and LILAB_RS25800 and LILAB_RS29170 and LILAB_RS31320 and LILAB_RS29180 and LILAB_RS25840 and LILAB_RS09010 and LILAB_RS27730.
- CoA + Myristoyl-ACP <-> Myristoyl-CoA + ACP in the cytosol. [Acyl-carrier-protein] acetyltransferase, encoded by LILAB_RS29125 and LILAB_RS25845 and LILAB_RS25800 and LILAB_RS29170 and LILAB_RS31320 and LILAB_RS29180 and LILAB_RS25840 and LILAB_RS09010 and LILAB_RS27730.
- Glycerol-3-phosphate + Myristoyl-CoA -> CoA + 1-tetradecanoyl-sn-glycerol 3-phosphate in the cytosol. myristoyl-glycerol-3-phosphate O-acyltransferase (EC 2.3.1.15), encoded by LILAB_RS23855 or (LILAB_RS20005 and LILAB_RS31325 and LILAB_RS01420).
- H+ + Myristoyl-CoA + 1-tetradecanoyl-sn-glycerol 3-phosphate -> CoA + 1,2-ditetradecanoyl-sn-glycerol 3-phosphate in the cytosol. myristoyl-1-acylglycerol-3-phosphate O-acyltransferase (EC 2.3.1.51), encoded by LILAB_RS27535 and LILAB_RS07860 and LILAB_RS17200 and LILAB_RS03830 and LILAB_RS34800 and LILAB_RS24065 and LILAB_RS15885.
- CoA + H+ + Octodecanoyl-ACP <-> strcoa + ACP in the cytosol. stearyl-ACP:[acyl-carrier-protein] transferase (EC 2.3.1.3), encoded by LILAB_RS29125 and LILAB_RS25845 and LILAB_RS25800 and LILAB_RS29170 and LILAB_RS31320 and LILAB_RS29180 and LILAB_RS25840 and LILAB_RS09010 and LILAB_RS27730.
- H+ + strcoa + 1-octadecanoyl-sn-glycerol 3-phosphate -> CoA + 1,2-dioctadecanoyl-sn-glycerol 3-phosphate in the cytosol. stearoyl-1-acylglycerol-3-phosphate O-acyltransferase (EC 2.3.1.51), encoded by LILAB_RS27535 and LILAB_RS07860 and LILAB_RS03830 and LILAB_RS17200 and LILAB_RS34800 and LILAB_RS24065 and LILAB_RS15885.
- CoA + 2 H+ + 13-methyl-tetra-decanoyl-ACP <-> fa3coa + ACP in the cytosol. 13-methyl-tetra-decanoyl-ACP:[acyl-carrier-protein] transferase (EC 2.3.1.0), encoded by LILAB_RS25845 and LILAB_RS29125 and LILAB_RS25800 and LILAB_RS29170 and LILAB_RS31320 and LILAB_RS29180 and LILAB_RS25840 and LILAB_RS09010 and LILAB_RS27730.
- Glycerol-3-phosphate + fa3coa -> CoA + 1-isopentadecanoyl-sn-glycerol 3-phosphate in the cytosol. isopentadecanoyl-glycerol-3-phosphate O-acyltransferase (EC 2.3.1.15), encoded by LILAB_RS23855 or (LILAB_RS20005 and LILAB_RS31325 and LILAB_RS01420).
- fa3coa + 1-isopentadecanoyl-sn-glycerol 3-phosphate -> CoA + H+ + 1,2-diisopentadecanoyl-sn-glycerol 3-phosphate in the cytosol. isopentadecanoyl-1-acylglycerol-3-phosphate O-acyltransferase (EC 2.3.1.51), encoded by LILAB_RS27535 and LILAB_RS07860 and LILAB_RS17200 and LILAB_RS03830 and LILAB_RS34800 and LILAB_RS24065 and LILAB_RS15885.
- ATP + 1,2-Diisopentadecanoyl-sn-glycerol <-> ADP + 1,2-diisopentadecanoyl-sn-glycerol 3-phosphate in the cytosol. isopentadecanoyl-Diacylglycerol kinase (EC 2.7.1.107), encoded by LILAB_RS21385.
- CTP + 1,2-diisopentadecanoyl-sn-glycerol 3-phosphate <-> PPi + H+ + CDP-1,2-diisopentadecanoylglycerol in the cytosol. isopentadecanoyl-phosphatidate cytidylyltransferase (EC 2.7.7.41), encoded by LILAB_RS20065.
- Glycerol-3-phosphate + CDP-1,2-diisopentadecanoylglycerol <-> CMP + Diisopentadecanoylphosphatidylglycerophosphate in the cytosol. isopentadecanoyl-CDPdiacylglycerol:sn-glycerol-3-phosphate 3-phosphatidyltransferase (EC 2.7.8.5), encoded by LILAB_RS09730 and LILAB_RS06325 and LILAB_RS30560.
- L-Serine + CDP-1,2-diisopentadecanoylglycerol -> CMP + 2 H+ + Diisopentadecanoylphosphatidylserine in the cytosol. isopentadecanoyl-CDPdiacylglycerol-serine O-phosphatidyltransferase (EC 2.7.8.8), encoded by LILAB_RS01520 and LILAB_RS21900.
- 2 H+ + Diisopentadecanoylphosphatidylserine <-> CO2 + Diisopentadecanoylphosphatidylethanolamine in the cytosol. isopentadecanoyl-phosphatidylserine decarboxylase (EC 4.1.1.65), encoded by LILAB_RS26400.
- 2-Methylbutyryl-CoA + ACP <-> CoA + H+ + 2-methylbutyryl-ACP in the cytosol. 2-methylbutanoyl-CoA:[acyl-carrier-protein] transferase (EC 2.3.1.0), encoded by LILAB_RS29125 and LILAB_RS25845 and LILAB_RS25800 and LILAB_RS29170 and LILAB_RS31320 and LILAB_RS29180 and LILAB_RS25840 and LILAB_RS09010 and LILAB_RS27730.
- Malonyl-acyl-carrierprotein- + 2-methylbutyryl-ACP -> CO2 + ACP + 4-methyl-3-oxo-hexanoyl-ACP in the cytosol. 4-methyl-3-oxo-hexanoyl-ACP:malonyl-[acyl-carrier-protein] C-acyltransferase (decarboxylating) (EC 2.3.1.0), encoded by LILAB_RS09955 and LILAB_RS16600 and LILAB_RS31305 and LILAB_RS09465 and LILAB_RS07495.
- Isobutyryl-CoA + ACP <-> CoA + H+ + isobutyryl-ACP in the cytosol. 2-methylpropionyl-CoA:[acyl-carrier-protein] transferase (EC 2.3.1.0), encoded by LILAB_RS29125 and LILAB_RS25845 and LILAB_RS25800 and LILAB_RS29170 and LILAB_RS31320 and LILAB_RS29180 and LILAB_RS25840 and LILAB_RS09010 and LILAB_RS27730.
- Malonyl-acyl-carrierprotein- + isobutyryl-ACP -> CO2 + ACP + 4-methyl-3-oxo-pentanoyl-ACP in the cytosol. 2-methylpropionyl-ACP:malonyl-[acyl-carrier-protein] C-acyltransferase (decarboxylating) (EC 2.3.1.0), encoded by LILAB_RS09955 and LILAB_RS16600 and LILAB_RS31305 and LILAB_RS09465 and LILAB_RS07495.
- CoA + 2 H+ + 14-methyl-hexa-decanoyl-ACP <-> fa12coa + ACP in the cytosol. 14-methyl-hexa-decanoyl-ACP:[acyl-carrier-protein] transferase (EC 2.3.1.0), encoded by LILAB_RS25845 and LILAB_RS29125 and LILAB_RS25800 and LILAB_RS29170 and LILAB_RS31320 and LILAB_RS29180 and LILAB_RS25840 and LILAB_RS09010 and LILAB_RS27730.
- fa12coa + 1-anteisoheptadecanoyl-sn-glycerol 3-phosphate -> CoA + H+ + 1,2-dianteisoheptadecanoyl-sn-glycerol 3-phosphate in the cytosol. anteisoheptadecanoyl-1-acylglycerol-3-phosphate O-acyltransferase (EC 2.3.1.51), encoded by LILAB_RS27535 and LILAB_RS07860 and LILAB_RS03830 and LILAB_RS17200 and LILAB_RS34800 and LILAB_RS24065 and LILAB_RS15885.
- ATP + 1,2-Dianteisoheptadecanoyl-sn-glycerol <-> ADP + 1,2-dianteisoheptadecanoyl-sn-glycerol 3-phosphate in the cytosol. anteisoheptadecanoyl-Diacylglycerol kinase (EC 2.7.1.107), encoded by LILAB_RS21385.
- CTP + 1,2-dianteisoheptadecanoyl-sn-glycerol 3-phosphate <-> PPi + H+ + CDP-1,2-dianteisoheptadecanoylglycerol in the cytosol. anteisoheptadecanoyl-phosphatidate cytidylyltransferase (EC 2.7.7.41), encoded by LILAB_RS20065.
- L-Serine + CDP-1,2-dianteisoheptadecanoylglycerol -> CMP + 2 H+ + Dianteisoheptadecanoylphosphatidylserine in the cytosol. anteisoheptadecanoyl-CDPdiacylglycerol-serine O-phosphatidyltransferase (EC 2.7.8.8), encoded by LILAB_RS01520 and LILAB_RS21900.
- 2 H+ + Dianteisoheptadecanoylphosphatidylserine <-> CO2 + Dianteisoheptadecanoylphosphatidylethanolamine in the cytosol. anteisoheptadecanoyl-phosphatidylserine decarboxylase (EC 4.1.1.65), encoded by LILAB_RS26400.
- 35.5403 H2O + 40.1102 ATP + 0.00309647 NAD + 0.00309647 NADP + 0.00309647 CoA + 0.00309647 FAD + 0.00309647 Pyridoxal phosphate + 0.00309647 S-Adenosyl-L-methionine + 0.219088 L-Glutamate + 0.00309647 Heme + 0.00309647 Mn2+ + 0.50987 Glycine + 0.00309647 Zn2+ + 0.427934 L-Alanine + 0.135407 GTP + 0.285438 L-Lysine + 0.200831 L-Aspartate + 0.00309647 GSH + 0.00309647 Sulfate + 0.246697 L-Arginine + 0.0841036 CTP + 0.219088 L-Glutamine + 0.179456 L-Serine + 0.00309647 TPP + 0.00309647 Cu2+ + 0.127801 L-Methionine + 0.0908319 UTP + 0.00309647 Ca2+ + 0.0472019 L-Tryptophan + 0.154519 L-Phenylalanine + 0.120677 L-Tyrosine + 0.0761465 L-Cysteine + 0.00309647 Tetrahydrofolate + 0.00309647 Cl- + 0.375389 L-Leucine + 0.00941815 dATP + 0.00309647 Putrescine + 0.0792636 L-Histidine + 0.184355 L-Proline + 0.200831 L-Asparagine + 0.00309647 Co2+ + 0.352233 L-Valine + 0.211073 L-Threonine + 0.00309647 Calomide + 0.00309647 10-Formyltetrahydrofolate + 0.00309647 K+ + 0.00309647 Riboflavin + 0.0226164 dGTP + 0.00309647 Mg + 0.00309647 Spermidine + 0.241799 L-Isoleucine + 0.00309647 5-Methyltetrahydrofolate + 0.0226164 dCTP + 0.00941815 TTP + 0.00309647 Siroheme + 0.0250106 Bactoprenyl diphosphate + 0.00309647 Fe2+ + 0.00309647 fe3 + 0.00309647 ACP + 0.00309647 2-Demethylmenaquinone 8 + 0.0250106 core oligosaccharide lipid A + 0.00309647 Menaquinone 8 + 0.010648 phosphatidylethanolamine dioctadecanoyl + 0.010648 Phosphatidylglycerol dioctadecanoyl + 0.00309647 Ubiquinone-8 + 0.0250106 Peptidoglycan polymer (n subunits) + 0.010648 Diisoheptadecanoylphosphatidylethanolamine + 0.010648 Dianteisoheptadecanoylphosphatidylethanolamine + 0.010648 Diisoheptadecanoylphosphatidylglycerol + 0.010648 Dianteisoheptadecanoylphosphatidylglycerol + 0.010648 Stearoylcardiolipin (B. subtilis) + 0.010648 Isoheptadecanoylcardiolipin (B. subtilis) + 0.010648 Anteisoheptadecanoylcardiolipin (B. subtilis) + Protein biosynthesis + DNA replication + RNA transcription -> 40 ADP + 39.9969 Phosphate + 0.484587 PPi + 40 H+ + 0.00309647 Dimethylbenzimidazole + 0.00309647 Cobinamide + Biomass + 0.00309647 apo-ACP + 0.0250106 Peptidoglycan polymer (n-1 subunits) in the cytosol. GramNegativeBiomass auto biomass, no gene assigned.
- Prenol-45n teichoic acid-glucose substituted + Peptidoglycan polymer (n-1 subunits) <-> H+ + Undecaprenylphosphate + glycerol teichoic acid (n=45), linked, glucose substituted in the cytosol. Teichoic acid (glucose substituted) export (EC 3.6.3.40), encoded by LILAB_RS30540.
- Prenol-45n teichoic acid + Peptidoglycan polymer (n-1 subunits) <-> H+ + Undecaprenylphosphate + glycerol teichoic acid (n=45), linked, unsubstituted in the cytosol. Teichoic acid (unsubstituted) export (EC 3.6.3.40), encoded by LILAB_RS30540.
- Prenol-45n teichoic acid-alanine substituted + Peptidoglycan polymer (n-1 subunits) <-> H+ + Undecaprenylphosphate + glycerol teichoic acid (n=45), linked, D-ala substituted in the cytosol. Teichoic acid (D-alanine substituted) export (EC 3.6.3.40), encoded by LILAB_RS30540.
- Undecaprenyl-diphospho-N-acetylmuramoyl--N-acetylglucosamine-L-ala-D-glu-meso-2-6-diaminopimeloyl-D-ala-D-ala + Peptidoglycan polymer (n-1 subunits) <-> Bactoprenyl diphosphate + Peptidoglycan polymer (n subunits) in the cytosol. Peptidoglycan subunit synthesis, encoded by LILAB_RS16370 and LILAB_RS19405 and LILAB_RS33355.
- Glycerol-3-phosphate + CDP-1,2-dianteisoheptadecanoylglycerol <-> CMP + Dianteisoheptadecanoylphosphatidylglycerophosphate in the cytosol. anteisoheptadecanoyl-CDPdiacylglycerol:sn-glycerol-3-phosphate 3-phosphatidyltransferase (EC 2.7.8.5), encoded by LILAB_RS09730 and LILAB_RS06325 and LILAB_RS30560.
- H2O + Dianteisoheptadecanoylphosphatidylglycerophosphate -> Phosphate + H+ + Dianteisoheptadecanoylphosphatidylglycerol in the cytosol. anteisoheptadecanoyl-Phosphatidylglycerophosphate phosphohydrolase (EC 3.1.3.27), no gene assigned.
- 2 Dianteisoheptadecanoylphosphatidylglycerol <-> Glycerol + Anteisoheptadecanoylcardiolipin (B. subtilis) in the cytosol. anteisoheptadecanoyl-cardiolipin synthase, encoded by LILAB_RS14575 and LILAB_RS06035.
- 2 Phosphatidylglycerol dioctadecanoyl <-> Glycerol + Stearoylcardiolipin (B. subtilis) in the cytosol. stearoyl-cardiolipin synthase, encoded by LILAB_RS06035 and LILAB_RS14575.
- 2 Diisoheptadecanoylphosphatidylglycerol <-> Glycerol + Isoheptadecanoylcardiolipin (B. subtilis) in the cytosol. isoheptadecanoyl-cardiolipin synthase, encoded by LILAB_RS14575 and LILAB_RS06035.
- 2 Phosphatidylglycerol ditetradecanoyl <-> Glycerol + Myristoylcardiolipin (B. subtilis) in the cytosol. myristoyl-cardiolipin synthase, encoded by LILAB_RS06035 and LILAB_RS14575.
- 2 Diisohexadecanoylphosphatidylglycerol <-> Glycerol + Isohexadecanoylcardiolipin (B. subtilis) in the cytosol. isohexadecanoyl-cardiolipin synthase, encoded by LILAB_RS06035 and LILAB_RS14575.
- 2 Diisopentadecanoylphosphatidylglycerol <-> Glycerol + Isopentadecanoylcardiolipin (B. subtilis) in the cytosol. isopentadecanoyl-cardiolipin synthase, encoded by LILAB_RS06035 and LILAB_RS14575.
- 2 Phosphatidylglycerol dihexadecanoyl <-> Glycerol + Palmitoylcardiolipin (B. subtilis) in the cytosol. palmitoyl-cardiolipin synthase, encoded by LILAB_RS06035 and LILAB_RS14575.
- 2 Diisotetradecanoylphosphatidylglycerol <-> Glycerol + Isotetradecanoylcardiolipin (B. subtilis) in the cytosol. isotetradecanoyl-cardiolipin synthase, encoded by LILAB_RS06035 and LILAB_RS14575.
- 2 Dianteisopentadecanoylphosphatidylglycerol <-> Glycerol + Anteisopentadecanoylcardiolipin (B. subtilis) in the cytosol. anteisopentadecanoyl-cardiolipin synthase, encoded by LILAB_RS06035 and LILAB_RS14575.
- Glycerol-3-phosphate + fa12coa -> CoA + 1-anteisoheptadecanoyl-sn-glycerol 3-phosphate in the cytosol. anteisoheptadecanoyl-glycerol-3-phosphate O-acyltransferase (EC 2.3.1.15), encoded by LILAB_RS23855 or (LILAB_RS20005 and LILAB_RS31325 and LILAB_RS01420).
- CoA + 2 H+ + 12-methyl-tetra-decanoyl-ACP <-> fa4coa + ACP in the cytosol. 12-methyl-tetra-decanoyl-ACP:[acyl-carrier-protein] transferase (EC 2.3.1.0), encoded by LILAB_RS29125 and LILAB_RS25845 and LILAB_RS25800 and LILAB_RS29170 and LILAB_RS31320 and LILAB_RS29180 and LILAB_RS25840 and LILAB_RS09010 and LILAB_RS27730.
- Glycerol-3-phosphate + fa4coa -> CoA + 1-anteisopentadecanoyl-sn-glycerol 3-phosphate in the cytosol. anteisopentadecanoyl-glycerol-3-phosphate O-acyltransferase (EC 2.3.1.15), encoded by LILAB_RS23855 or (LILAB_RS20005 and LILAB_RS31325 and LILAB_RS01420).
- fa4coa + 1-anteisopentadecanoyl-sn-glycerol 3-phosphate -> CoA + H+ + 1,2-dianteisopentadecanoyl-sn-glycerol 3-phosphate in the cytosol. anteisopentadecanoyl-1-acylglycerol-3-phosphate O-acyltransferase (EC 2.3.1.51), encoded by LILAB_RS27535 and LILAB_RS07860 and LILAB_RS03830 and LILAB_RS17200 and LILAB_RS34800 and LILAB_RS24065 and LILAB_RS15885.
- CTP + 1,2-dianteisopentadecanoyl-sn-glycerol 3-phosphate <-> PPi + H+ + CDP-1,2-dianteisopentadecanoylglycerol in the cytosol. anteisopentadecanoyl-phosphatidate cytidylyltransferase (EC 2.7.7.41), encoded by LILAB_RS20065.
- L-Serine + CDP-1,2-dianteisopentadecanoylglycerol -> CMP + 2 H+ + Dianteisopentadecanoylphosphatidylserine in the cytosol. anteisopentadecanoyl-CDPdiacylglycerol-serine O-phosphatidyltransferase (EC 2.7.8.8), encoded by LILAB_RS01520 and LILAB_RS21900.
- 2 H+ + Dianteisopentadecanoylphosphatidylserine <-> CO2 + Dianteisopentadecanoylphosphatidylethanolamine in the cytosol. anteisopentadecanoyl-phosphatidylserine decarboxylase (EC 4.1.1.65), encoded by LILAB_RS26400.
- Glycerol-3-phosphate + CDP-1,2-dianteisopentadecanoylglycerol <-> CMP + Dianteisopentadecanoylphosphatidylglycerophosphate in the cytosol. anteisopentadecanoyl-CDPdiacylglycerol:sn-glycerol-3-phosphate 3-phosphatidyltransferase (EC 2.7.8.5), encoded by LILAB_RS09730 and LILAB_RS06325 and LILAB_RS30560.
- ATP + 1,2-Dianteisopentadecanoyl-sn-glycerol <-> ADP + 1,2-dianteisopentadecanoyl-sn-glycerol 3-phosphate in the cytosol. anteisopentadecanoyl-Diacylglycerol kinase (EC 2.7.1.107), encoded by LILAB_RS21385.
- CoA + 2 H+ + 12-methyl-tridecanoyl-ACP <-> fa1coa + ACP in the cytosol. 12-methyl-tridecanoyl-ACP:[acyl-carrier-protein] transferase (EC 2.3.1.0), encoded by LILAB_RS25845 and LILAB_RS29125 and LILAB_RS25800 and LILAB_RS29170 and LILAB_RS31320 and LILAB_RS29180 and LILAB_RS25840 and LILAB_RS09010 and LILAB_RS27730.
- fa1coa + 1-isotetradecanoyl-sn-glycerol 3-phosphate -> CoA + H+ + 1,2-diisotetradecanoyl-sn-glycerol 3-phosphate in the cytosol. isotetradecanoyl-1-acylglycerol-3-phosphate O-acyltransferase (EC 2.3.1.51), encoded by LILAB_RS27535 and LILAB_RS07860 and LILAB_RS03830 and LILAB_RS17200 and LILAB_RS34800 and LILAB_RS24065 and LILAB_RS15885.
- CTP + 1,2-diisotetradecanoyl-sn-glycerol 3-phosphate <-> PPi + H+ + CDP-1,2-diisotetradecanoylglycerol in the cytosol. isotetradecanoyl-phosphatidate cytidylyltransferase (EC 2.7.7.41), encoded by LILAB_RS20065.
- L-Serine + CDP-1,2-diisotetradecanoylglycerol -> CMP + 2 H+ + Diisotetradecanoylphosphatidylserine in the cytosol. isotetradecanoyl-CDPdiacylglycerol-serine O-phosphatidyltransferase (EC 2.7.8.8), encoded by LILAB_RS01520 and LILAB_RS21900.
- 2 H+ + Diisotetradecanoylphosphatidylserine <-> CO2 + Diisotetradecanoylphosphatidylethanolamine in the cytosol. isotetradecanoyl-phosphatidylserine decarboxylase (EC 4.1.1.65), encoded by LILAB_RS26400.
- Glycerol-3-phosphate + CDP-1,2-diisotetradecanoylglycerol <-> CMP + Diisotetradecanoylphosphatidylglycerophosphate in the cytosol. isotetradecanoyl-CDPdiacylglycerol:sn-glycerol-3-phosphate 3-phosphatidyltransferase (EC 2.7.8.5), encoded by LILAB_RS09730 and LILAB_RS06325 and LILAB_RS30560.
- ATP + 1,2-Diisotetradecanoyl-sn-glycerol <-> ADP + 1,2-diisotetradecanoyl-sn-glycerol 3-phosphate in the cytosol. isotetradecanoyl-Diacylglycerol kinase (EC 2.7.1.107), encoded by LILAB_RS21385.
- Glycerol-3-phosphate + fa1coa -> CoA + 1-isotetradecanoyl-sn-glycerol 3-phosphate in the cytosol. isotetradecanoyl-glycerol-3-phosphate O-acyltransferase (EC 2.3.1.15), encoded by LILAB_RS23855 or (LILAB_RS20005 and LILAB_RS31325 and LILAB_RS01420).
- CoA + 2 H+ + 15-methyl-hexa-decanoyl-ACP <-> fa11coa + ACP in the cytosol. 15-methyl-hexa-decanoyl-ACP:[acyl-carrier-protein] transferase (EC 2.3.1.0), encoded by LILAB_RS25845 and LILAB_RS29125 and LILAB_RS25800 and LILAB_RS29170 and LILAB_RS31320 and LILAB_RS29180 and LILAB_RS25840 and LILAB_RS09010 and LILAB_RS27730.
- Glycerol-3-phosphate + fa11coa -> CoA + 1-isoheptadecanoyl-sn-glycerol 3-phosphate in the cytosol. isoheptadecanoyl-glycerol-3-phosphate O-acyltransferase (EC 2.3.1.15), encoded by LILAB_RS23855 or (LILAB_RS20005 and LILAB_RS31325 and LILAB_RS01420).
- fa11coa + 1-isoheptadecanoyl-sn-glycerol 3-phosphate -> CoA + H+ + 1,2-diisoheptadecanoyl-sn-glycerol 3-phosphate in the cytosol. isoheptadecanoyl-1-acylglycerol-3-phosphate O-acyltransferase (EC 2.3.1.51), encoded by LILAB_RS27535 and LILAB_RS07860 and LILAB_RS03830 and LILAB_RS17200 and LILAB_RS34800 and LILAB_RS24065 and LILAB_RS15885.
- ATP + 1,2-Diisoheptadecanoyl-sn-glycerol <-> ADP + 1,2-diisoheptadecanoyl-sn-glycerol 3-phosphate in the cytosol. isoheptadecanoyl-Diacylglycerol kinase (EC 2.7.1.107), encoded by LILAB_RS21385.
- CTP + 1,2-diisoheptadecanoyl-sn-glycerol 3-phosphate <-> PPi + H+ + CDP-1,2-diisoheptadecanoylglycerol in the cytosol. isoheptadecanoyl-phosphatidate cytidylyltransferase (EC 2.7.7.41), encoded by LILAB_RS20065.
- L-Serine + CDP-1,2-diisoheptadecanoylglycerol -> CMP + 2 H+ + Diisoheptadecanoylphosphatidylserine in the cytosol. isoheptadecanoyl-CDPdiacylglycerol-serine O-phosphatidyltransferase (EC 2.7.8.8), encoded by LILAB_RS01520 and LILAB_RS21900.
- 2 H+ + Diisoheptadecanoylphosphatidylserine <-> CO2 + Diisoheptadecanoylphosphatidylethanolamine in the cytosol. isoheptadecanoyl-phosphatidylserine decarboxylase (EC 4.1.1.65), encoded by LILAB_RS26400.
- Glycerol-3-phosphate + CDP-1,2-diisoheptadecanoylglycerol <-> CMP + Diisoheptadecanoylphosphatidylglycerophosphate in the cytosol. isoheptadecanoyl-CDPdiacylglycerol:sn-glycerol-3-phosphate 3-phosphatidyltransferase (EC 2.7.8.5), encoded by LILAB_RS09730 and LILAB_RS06325 and LILAB_RS30560.
- H2O + Diisoheptadecanoylphosphatidylglycerophosphate -> Phosphate + H+ + Diisoheptadecanoylphosphatidylglycerol in the cytosol. isoheptadecanoyl-Phosphatidylglycerophosphate phosphohydrolase (EC 3.1.3.27), no gene assigned.
- Isovaleryl-CoA + ACP <-> CoA + H+ + isovaleryl-ACP in the cytosol. 3-methylbutanoyl-CoA:[acyl-carrier-protein] transferase (EC 2.3.1.0), encoded by LILAB_RS29125 and LILAB_RS25845 and LILAB_RS25800 and LILAB_RS29170 and LILAB_RS31320 and LILAB_RS29180 and LILAB_RS25840 and LILAB_RS09010 and LILAB_RS27730.
- Malonyl-acyl-carrierprotein- + isovaleryl-ACP -> CO2 + ACP + 5-methyl-3-oxo-hexanoyl-ACP in the cytosol. 3-methylbutanoyl-ACP:malonyl-[acyl-carrier-protein] C-acyltransferase (decarboxylating) (EC 2.3.1.0), encoded by LILAB_RS09955 and LILAB_RS16600 and LILAB_RS31305 and LILAB_RS09465 and LILAB_RS07495.
- NADPH + H+ + 5-methyl-3-oxo-hexanoyl-ACP <-> NADP + 5-methyl-3-hydroxy-hexanoyl-ACP in the cytosol. 5-methyl-3-oxo-hexanoyl-ACP:NADP+ oxidoreductase (EC 1.1.1.0), encoded by LILAB_RS10185 and LILAB_RS16380 and LILAB_RS08155 and LILAB_RS04010 and LILAB_RS00145 and LILAB_RS01115 and LILAB_RS28715 and LILAB_RS11865 and LILAB_RS11695 and LILAB_RS04055 and LILAB_RS01685 and LILAB_RS29700 and LILAB_RS00380 and LILAB_RS07560 and LILAB_RS31315 and LILAB_RS29495.
- 5-methyl-3-hydroxy-hexanoyl-ACP -> H2O + 5-methyl-trans-hex-2-enoyl-ACP in the cytosol. 5-methyl-3-hydroxy-hexanoyl-ACP hydro-lyase (EC 4.2.1.0), no gene assigned.
- NADH + H+ + 5-methyl-trans-hex-2-enoyl-ACP -> NAD + 5-methyl-hexanoyl-ACP in the cytosol. 5-methyl-trans-hex-2-enoyl-ACP:NAD+ oxidoreductase (A-specific) (EC 1.3.1.0), encoded by LILAB_RS15800.
- Malonyl-acyl-carrierprotein- + 5-methyl-hexanoyl-ACP -> CO2 + ACP + 7-methyl-3-oxo-octanoyl-ACP in the cytosol. 5-methyl-hexanoyl-ACP:malonyl-[acyl-carrier-protein] C-acyltransferase (decarboxylating) (EC 2.3.1.0), encoded by LILAB_RS09955 and LILAB_RS16600 and LILAB_RS31305 and LILAB_RS09465 and LILAB_RS07495.
- NADPH + H+ + 7-methyl-3-oxo-octanoyl-ACP <-> NADP + 7-methyl-3-hydroxy-octanoyl-ACP in the cytosol. 7-methyl-3-oxo-octanoyl-ACP:NADP+ oxidoreductase (EC 1.1.1.0), encoded by LILAB_RS10185 and LILAB_RS16380 and LILAB_RS08155 and LILAB_RS04010 and LILAB_RS00145 and LILAB_RS31315 and LILAB_RS28715 and LILAB_RS01115 and LILAB_RS11865 and LILAB_RS04055 and LILAB_RS29700 and LILAB_RS01685 and LILAB_RS11695 and LILAB_RS00380 and LILAB_RS07560 and LILAB_RS29495.
- 7-methyl-3-hydroxy-octanoyl-ACP -> H2O + 7-methyl-trans-oct-2-enoyl-ACP in the cytosol. 7-methyl-3-hydroxy-octanoyl-ACP hydro-lyase (EC 4.2.1.0), no gene assigned.
- NADH + H+ + 7-methyl-trans-oct-2-enoyl-ACP -> NAD + 7-methyl-octanoyl-ACP in the cytosol. 7-methyl-trans-oct-2-enoyl-ACP:NAD+ oxidoreductase (A-specific) (EC 1.3.1.0), encoded by LILAB_RS15800.
- Malonyl-acyl-carrierprotein- + 7-methyl-octanoyl-ACP -> CO2 + ACP + 9-methyl-3-oxo-decanoyl-ACP in the cytosol. 7-methyl-octanoyl-ACP:malonyl-[acyl-carrier-protein] C-acyltransferase (decarboxylating) (EC 2.3.1.0), encoded by LILAB_RS09955 and LILAB_RS16600 and LILAB_RS31305 and LILAB_RS09465 and LILAB_RS07495.
- NADPH + H+ + 9-methyl-3-oxo-decanoyl-ACP <-> NADP + 9-methyl-3-hydroxy-decanoyl-ACP in the cytosol. 9-methyl-3-oxo-decanoyl-ACP:NADP+ oxidoreductase (EC 1.1.1.0), encoded by LILAB_RS10185 and LILAB_RS16380 and LILAB_RS04010 and LILAB_RS08155 and LILAB_RS00145 and LILAB_RS01115 and LILAB_RS28715 and LILAB_RS31315 and LILAB_RS11865 and LILAB_RS04055 and LILAB_RS29700 and LILAB_RS01685 and LILAB_RS11695 and LILAB_RS00380 and LILAB_RS07560 and LILAB_RS29495.
- 9-methyl-3-hydroxy-decanoyl-ACP -> H2O + 9-methyl-trans-dec-2-enoyl-ACP in the cytosol. 9-methyl-3-hydroxy-decanoyl-ACP hydro-lyase (EC 4.2.1.0), no gene assigned.
- NADH + H+ + 9-methyl-trans-dec-2-enoyl-ACP -> NAD + 9-methyl-decanoyl-ACP in the cytosol. 9-methyl-trans-dec-2-enoyl-ACP:NAD+ oxidoreductase (A-specific) (EC 1.3.1.0), encoded by LILAB_RS15800.
- Malonyl-acyl-carrierprotein- + 9-methyl-decanoyl-ACP -> CO2 + ACP + 11-methyl-3-oxo-dodecanoyl-ACP in the cytosol. 9-methyl-decanoyl-ACP:malonyl-[acyl-carrier-protein] C-acyltransferase (decarboxylating) (EC 2.3.1.0), encoded by LILAB_RS09955 and LILAB_RS16600 and LILAB_RS31305 and LILAB_RS09465 and LILAB_RS07495.
- NADPH + H+ + 11-methyl-3-oxo-dodecanoyl-ACP <-> NADP + 11-methyl-3-hydroxy-dodecanoyl-ACP in the cytosol. 11-methyl-3-oxo-dodecanoyl-ACP:NADP+ oxidoreductase (EC 1.1.1.0), encoded by LILAB_RS10185 and LILAB_RS16380 and LILAB_RS04010 and LILAB_RS08155 and LILAB_RS00145 and LILAB_RS01115 and LILAB_RS28715 and LILAB_RS11865 and LILAB_RS11695 and LILAB_RS29700 and LILAB_RS01685 and LILAB_RS04055 and LILAB_RS00380 and LILAB_RS07560 and LILAB_RS31315 and LILAB_RS29495.
- 11-methyl-3-hydroxy-dodecanoyl-ACP -> H2O + 11-methyl-trans-dodec-2-enoyl-ACP in the cytosol. 11-methyl-3-hydroxy-dodecanoyl-ACP hydro-lyase (EC 4.2.1.0), no gene assigned.
- NADH + H+ + 11-methyl-trans-dodec-2-enoyl-ACP -> NAD + 11-methyl-dodecanoyl-ACP in the cytosol. 11-methyl-trans-dodec-2-enoyl-ACP:NAD+ oxidoreductase (A-specific) (EC 1.3.1.0), encoded by LILAB_RS15800.
- Malonyl-acyl-carrierprotein- + 11-methyl-dodecanoyl-ACP -> CO2 + ACP + 13-methyl-3-oxo-tetra-decanoyl-ACP in the cytosol. 11-methyl-dodecanoyl-ACP:malonyl-[acyl-carrier-protein] C-acyltransferase (decarboxylating) (EC 2.3.1.0), encoded by LILAB_RS09955 and LILAB_RS16600 and LILAB_RS31305 and LILAB_RS09465 and LILAB_RS07495.
- NADPH + H+ + 13-methyl-3-oxo-tetra-decanoyl-ACP <-> NADP + 13-methyl-3-hydroxy-tetra-decanoyl-ACP in the cytosol. 13-methyl-3-oxo-tetra-decanoyl-ACP:NADP+ oxidoreductase (EC 1.1.1.0), encoded by LILAB_RS01685 and LILAB_RS10185 and LILAB_RS16380 and LILAB_RS04010 and LILAB_RS08155 and LILAB_RS00145 and LILAB_RS01115 and LILAB_RS28715 and LILAB_RS11865 and LILAB_RS11695 and LILAB_RS04055 and LILAB_RS29700 and LILAB_RS00380 and LILAB_RS07560 and LILAB_RS31315 and LILAB_RS29495.
- 13-methyl-3-hydroxy-tetra-decanoyl-ACP -> H2O + 13-methyl-trans-tetra-dec-2-enoyl-ACP in the cytosol. 13-methyl-3-hydroxy-tetra-decanoyl-ACP hydro-lyase (EC 4.2.1.0), no gene assigned.
- NADH + H+ + 13-methyl-trans-tetra-dec-2-enoyl-ACP -> NAD + 13-methyl-tetra-decanoyl-ACP in the cytosol. 13-methyl-trans-tetra-dec-2-enoyl-ACP:NAD+ oxidoreductase (A-specific) (EC 1.3.1.0), encoded by LILAB_RS15800.
- Malonyl-acyl-carrierprotein- + 13-methyl-tetra-decanoyl-ACP -> CO2 + ACP + 15-methyl-3-oxo-hexa-decanoyl-ACP in the cytosol. 13-methyl-tetra-decanoyl-ACP:malonyl-[acyl-carrier-protein] C-acyltransferase (decarboxylating) (EC 2.3.1.0), encoded by LILAB_RS09955 and LILAB_RS16600 and LILAB_RS31305 and LILAB_RS09465 and LILAB_RS07495.
- NADPH + H+ + 15-methyl-3-oxo-hexa-decanoyl-ACP <-> NADP + 15-methyl-3-hydroxy-hexa-decanoyl-ACP in the cytosol. 15-methyl-3-oxo-hexa-decanoyl-ACP:NADP+ oxidoreductase (EC 1.1.1.0), encoded by LILAB_RS10185 and LILAB_RS16380 and LILAB_RS08155 and LILAB_RS04010 and LILAB_RS00145 and LILAB_RS01115 and LILAB_RS28715 and LILAB_RS11865 and LILAB_RS11695 and LILAB_RS29700 and LILAB_RS01685 and LILAB_RS04055 and LILAB_RS00380 and LILAB_RS07560 and LILAB_RS31315 and LILAB_RS29495.
- 15-methyl-3-hydroxy-hexa-decanoyl-ACP -> H2O + 15-methyl-trans-hexa-dec-2-enoyl-ACP in the cytosol. 15-methyl-3-hydroxy-hexa-decanoyl-ACP hydro-lyase (EC 4.2.1.0), no gene assigned.
- NADH + H+ + 15-methyl-trans-hexa-dec-2-enoyl-ACP -> NAD + 15-methyl-hexa-decanoyl-ACP in the cytosol. 15-methyl-trans-hexa-dec-2-enoyl-ACP:NAD+ oxidoreductase (A-specific) (EC 1.3.1.0), encoded by LILAB_RS15800.
- NADPH + H+ + 4-methyl-3-oxo-pentanoyl-ACP <-> NADP + 4-methyl-3-hydroxy-pentanoyl-ACP in the cytosol. 4-methyl-3-oxo-pentanoyl-ACP:NADP+ oxidoreductase (EC 1.1.1.0), encoded by LILAB_RS10185 and LILAB_RS16380 and LILAB_RS08155 and LILAB_RS04010 and LILAB_RS00145 and LILAB_RS01115 and LILAB_RS28715 and LILAB_RS11865 and LILAB_RS11695 and LILAB_RS04055 and LILAB_RS01685 and LILAB_RS29700 and LILAB_RS00380 and LILAB_RS07560 and LILAB_RS31315 and LILAB_RS29495.
- NADPH + H+ + 4-methyl-3-oxo-hexanoyl-ACP <-> NADP + 4-methyl-3-hydroxy-hexanoyl-ACP in the cytosol. 4-methyl-3-oxo-hexanoyl-ACP:NADP+ oxidoreductase (EC 1.1.1.0), encoded by LILAB_RS10185 and LILAB_RS16380 and LILAB_RS04010 and LILAB_RS08155 and LILAB_RS00145 and LILAB_RS01115 and LILAB_RS28715 and LILAB_RS11865 and LILAB_RS11695 and LILAB_RS29700 and LILAB_RS01685 and LILAB_RS04055 and LILAB_RS00380 and LILAB_RS07560 and LILAB_RS31315 and LILAB_RS29495.
- 4-methyl-3-hydroxy-hexanoyl-ACP -> H2O + 4-methyl-trans-hex-2-enoyl-ACP in the cytosol. 4-methyl-3-hydroxy-hexanoyl-ACP hydro-lyase (EC 4.2.1.0), no gene assigned.
- NADH + H+ + 4-methyl-trans-hex-2-enoyl-ACP -> NAD + 4-methyl-hexanoyl-ACP in the cytosol. 4-methyl-trans-hex-2-enoyl-ACP:NAD+ oxidoreductase (A-specific) (EC 1.3.1.0), encoded by LILAB_RS15800.
- Malonyl-acyl-carrierprotein- + 4-methyl-hexanoyl-ACP -> CO2 + ACP + 6-methyl-3-oxo-octanoyl-ACP in the cytosol. 4-methyl-hexanoyl-ACP:malonyl-[acyl-carrier-protein] C-acyltransferase (decarboxylating) (EC 2.3.1.0), encoded by LILAB_RS09955 and LILAB_RS16600 and LILAB_RS31305 and LILAB_RS09465 and LILAB_RS07495.
- NADPH + H+ + 6-methyl-3-oxo-octanoyl-ACP <-> NADP + 6-methyl-3-hydroxy-octanoyl-ACP in the cytosol. 6-methyl-3-oxo-octanoyl-ACP:NADP+ oxidoreductase (EC 1.1.1.0), encoded by LILAB_RS10185 and LILAB_RS16380 and LILAB_RS04010 and LILAB_RS08155 and LILAB_RS00145 and LILAB_RS31315 and LILAB_RS28715 and LILAB_RS01115 and LILAB_RS11865 and LILAB_RS04055 and LILAB_RS29700 and LILAB_RS01685 and LILAB_RS11695 and LILAB_RS00380 and LILAB_RS07560 and LILAB_RS29495.
- 6-methyl-3-hydroxy-octanoyl-ACP -> H2O + 6-methyl-trans-oct-2-enoyl-ACP in the cytosol. 6-methyl-3-hydroxy-octanoyl-ACP hydro-lyase (EC 4.2.1.0), no gene assigned.
- NADH + H+ + 6-methyl-trans-oct-2-enoyl-ACP -> NAD + 6-methyl-octanoyl-ACP in the cytosol. 6-methyl-trans-oct-2-enoyl-ACP:NAD+ oxidoreductase (A-specific) (EC 1.3.1.0), encoded by LILAB_RS15800.
- Malonyl-acyl-carrierprotein- + 6-methyl-octanoyl-ACP -> CO2 + ACP + 8-methyl-3-oxo-decanoyl-ACP in the cytosol. 6-methyl-octanoyl-ACP:malonyl-[acyl-carrier-protein] C-acyltransferase (decarboxylating) (EC 2.3.1.0), encoded by LILAB_RS09955 and LILAB_RS16600 and LILAB_RS31305 and LILAB_RS09465 and LILAB_RS07495.